RNA processing > mRNA silencing > miRNA pathway > AGO1-regulatory protein (SQN)
Eucalyptus grandis, MapMan bin assignment (PLAZA 5.0)

Identifier: 16.9.2.8
Parent bin: RNA processing > mRNA silencing > miRNA pathway

Genes assigned to this bin (1):
- LOC104418760 (peptidyl-prolyl cis-trans isomerase CYP40)
